Organism: Syntrophus gentianae. Proteins placed by automatic annotation (unreviewed entries).

Sub-pathway: 1,4-dihydroxy-2-naphthoate from chorismate
Step 1 of 7: isochorismate synthase (EC 5.4.4.2). Genes: menF (SAMN04489760_12910, A0A1H8A0L6)
  chorismate = isochorismate [RHEA:18985]
Step 2 of 7: 2-succinyl-5-enolpyruvyl-6-hydroxy-3-cyclohexene-1-carboxylic-acid synthase (EC 2.2.1.9). Genes: menD (SAMN04489760_1299, A0A1H8A0G0)
  isochorismate + 2-oxoglutarate + H(+) = 5-enolpyruvoyl-6-hydroxy-2-succinyl-cyclohex-3-ene-1-carboxylate + CO2 [RHEA:25593]
Step 6 of 7: 1,4-dihydroxy-2-naphthoyl-CoA synthase (EC 4.1.3.36). Genes: menB (SAMN04489760_1298, A0A1H8A0E4)
  2-succinylbenzoyl-CoA + H(+) = 1,4-dihydroxy-2-naphthoyl-CoA + H2O [RHEA:26562]

Pathway: 1,4-dihydroxy-2-naphthoate biosynthesis (quinol/quinone metabolism) in Syntrophus gentianae.
